5-phospho-alpha-D-ribose 1-diphosphate biosynthesis in Plantimonas leprariae

Class: Metabolic intermediate biosynthesis. Proteins placed by automatic annotation (unreviewed entries).

Sub-pathway: 5-phospho-alpha-D-ribose 1-diphosphate from D-ribose 5-phosphate (route I)
Step 1 of 1: ribose-phosphate diphosphokinase (EC 2.7.6.1). Genes: prs (F6X38_11305, A0A7V7PPA7)
  D-ribose 5-phosphate + ATP = 5-phospho-alpha-D-ribose 1-diphosphate + AMP + H(+) [RHEA:15609]

Sub-pathway: 5-phospho-alpha-D-ribose 1-diphosphate from D-ribose 5-phosphate (route II)
Step 3 of 3: ribose 1,5-bisphosphate phosphokinase (EC 2.7.4.23). Genes: phnN (F6X38_18515, A0A7V7PLV0)
  alpha-D-ribose 1,5-bisphosphate + ATP = 5-phospho-alpha-D-ribose 1-diphosphate + ADP [RHEA:20109]

Not placed at a step:
Member: phosphopentomutase (EC 5.4.2.7). Genes: deoB (F6X38_01070, A0A7V7PT24)
  alpha-D-ribose 1-phosphate = D-ribose 5-phosphate [RHEA:18793]
  2-deoxy-alpha-D-ribose 1-phosphate = 2-deoxy-D-ribose 5-phosphate [RHEA:27658]
